Pathway: Lipopolysaccharide biosynthesis - Nibricoccus aquaticus HZ-65
KEGG pathway vbh00540
Organism: Nibricoccus aquaticus HZ-65 (Prokaryotes > Bacteria > Verrucomicrobiota > Nibricoccus)
Genes are placed on KEGG's reference pathway by orthology. The organism may not use every step.
Class: Metabolism > Glycan biosynthesis and metabolism

KDO2-lipid A biosynthesis, Raetz pathway, LpxL-LpxM type (module M00060, partly present):
(1) UDP-N-acetyl-alpha-D-glucosamine => UDP-3-O-(3-hydroxytetradecanoyl)-N-acetylglucosamine. (3R)-3-Hydroxytetradecanoyl-[acyl-carrier protein] + UDP-N-acetyl-alpha-D-glucosamine <=> Acyl-carrier protein + UDP-3-O-(3-hydroxytetradecanoyl)-N-acetylglucosamine (R04567, EC 2.3.1.129). Catalysed by UDP-N-acetylglucosamine acyltransferase: CMV30_12335.
(2) UDP-3-O-(3-hydroxytetradecanoyl)-N-acetylglucosamine => UDP-3-O-(3-hydroxytetradecanoyl)-D-glucosamine. UDP-3-O-(3-hydroxytetradecanoyl)-N-acetylglucosamine + H2O <=> UDP-3-O-(3-hydroxytetradecanoyl)-D-glucosamine + Acetate (R04587, EC 3.5.1.108). Catalysed by UDP-3-O-[3-hydroxymyristoyl] N-acetylglucosamine deacetylase / 3-hydroxyacyl-[acyl-carrier-protein] dehydratase: CMV30_12330.
(3) UDP-3-O-(3-hydroxytetradecanoyl)-D-glucosamine => UDP-2,3-bis(3-hydroxytetradecanoyl)glucosamine. UDP-3-O-(3-hydroxytetradecanoyl)-D-glucosamine + (3R)-3-Hydroxytetradecanoyl-[acyl-carrier protein] <=> UDP-2,3-bis(3-hydroxytetradecanoyl)glucosamine + Acyl-carrier protein (R04550, EC 2.3.1.191). Catalysed by UDP-3-O-[3-hydroxymyristoyl] glucosamine N-acyltransferase: lpxD (CMV30_13075), lpxD (CMV30_15615).
(4) UDP-2,3-bis(3-hydroxytetradecanoyl)glucosamine => Lipid X. UDP-2,3-bis(3-hydroxytetradecanoyl)glucosamine + H2O <=> UMP + Lipid X (R04549, EC 3.6.1.54). Catalysed by UDP-2,3-diacylglucosamine hydrolase: CMV30_00785.
(5) UDP-2,3-bis(3-hydroxytetradecanoyl)glucosamine + Lipid X => Lipid A disaccharide. UDP-2,3-bis(3-hydroxytetradecanoyl)glucosamine + Lipid X <=> UDP + Lipid A disaccharide (R04606, EC 2.4.1.182). Catalysed by lipid-A-disaccharide synthase: lpxB (CMV30_15370).
(6) Lipid A disaccharide => 2,3,2'3'-Tetrakis(3-hydroxytetradecanoyl)-D-glucosaminyl-1,6-beta-D-glucosamine 1,4'-bisphosphate. ATP + Lipid A disaccharide <=> ADP + 2,3,2'3'-Tetrakis(3-hydroxytetradecanoyl)-D-glucosaminyl-1,6-beta-D-glucosamine 1,4'-bisphosphate (R04657, EC 2.7.1.130). Catalysed by tetraacyldisaccharide 4'-kinase: lpxK (CMV30_16680).
(7) 2,3,2'3'-Tetrakis(3-hydroxytetradecanoyl)-D-glucosaminyl-1,6-beta-D-glucosamine 1,4'-bisphosphate => 3-Deoxy-D-manno-octulosonyl-lipid IV(A). 2,3,2'3'-Tetrakis(3-hydroxytetradecanoyl)-D-glucosaminyl-1,6-beta-D-glucosamine 1,4'-bisphosphate + CMP-3-deoxy-D-manno-octulosonate <=> 3-Deoxy-D-manno-octulosonyl-lipid IV(A) + CMP (R04658, EC 2.4.99.12). Catalysed by 3-deoxy-D-manno-octulosonic-acid transferase: CMV30_12115.
(8) 3-Deoxy-D-manno-octulosonyl-lipid IV(A) => KDO2-lipid IVA. 3-Deoxy-D-manno-octulosonyl-lipid IV(A) + CMP-3-deoxy-D-manno-octulosonate <=> KDO2-lipid IVA + CMP (R05074, EC 2.4.99.13). Catalysed by 3-deoxy-D-manno-octulosonic-acid transferase: CMV30_12115.
(9) KDO2-lipid IVA => Lauroyl-KDO2-lipid IV(A). Reaction R05146. No gene is listed for this step.
(10) Lauroyl-KDO2-lipid IV(A) => KDO2-lipid A. Reaction R05075. No gene is listed for this step.

Further reactions:
- 4'-Dephosphorylated 1-PEtN-KDO-lipid A => H. pylori KDO-lipid A. 4'-Dephosphorylated 1-PEtN-KDO-lipid A + H2O <=> H. pylori KDO-lipid A + (R)-3-(Tetradecanoyloxy)hexadecanoic acid (R12204, EC 3.1.1.-). Catalysed by lipid A 3-O-deacylase: CMV30_08165, CMV30_05935.
- Lipid IVB => Deacyl-lipid IVB. Lipid IVB + H2O <=> Deacyl-lipid IVB + (R)-3-Hydroxymyristic acid (R12198, EC 3.1.1.-). Catalysed by lipid A 3-O-deacylase: CMV30_13350, CMV30_17670.
- 2,3,2'3'-Tetrakis(3-hydroxytetradecanoyl)-D-glucosaminyl-1,6-beta-D-glucosamine 1,4'-bisphosphate => Deacyl-lipid IVA. 2,3,2'3'-Tetrakis(3-hydroxytetradecanoyl)-D-glucosaminyl-1,6-beta-D-glucosamine 1,4'-bisphosphate + H2O <=> Deacyl-lipid IVA + (R)-3-Hydroxymyristic acid (R12199, EC 3.1.1.-). Catalysed by lipid A 3-O-deacylase: CMV30_13350, CMV30_17670.
- KDO2-lipid A => 3'-O-Deacylated KDO2-lipid A. KDO2-lipid A + H2O <=> 3'-O-Deacylated KDO2-lipid A + (R)-3-(Tetradecanoyloxy)tetradecanoic acid (R12196, EC 3.1.1.-). Catalysed by lipid A 3-O-deacylase: CMV30_08165, CMV30_05935.
- D-Arabinose 5-phosphate => 3-Deoxy-D-manno-octulosonate 8-phosphate. 3-Deoxy-D-manno-octulosonate 8-phosphate + Orthophosphate <=> Phosphoenolpyruvate + D-Arabinose 5-phosphate + H2O (R03254, EC 2.5.1.55). Catalysed by 2-dehydro-3-deoxyphosphooctonate aldolase (KDO 8-P synthase): CMV30_13585.
- 3-Deoxy-D-manno-octulosonate 8-phosphate => 3-Deoxy-D-manno-octulosonate. 3-Deoxy-D-manno-octulosonate 8-phosphate + H2O <=> 3-Deoxy-D-manno-octulosonate + Orthophosphate (R03350, EC 3.1.3.45). Catalysed by 3-deoxy-D-manno-octulosonate 8-phosphate phosphatase (KDO 8-P phosphatase): CMV30_01560.
- 3-Deoxy-D-manno-octulosonate => CMP-3-deoxy-D-manno-octulosonate. CTP + 3-Deoxy-D-manno-octulosonate <=> Diphosphate + CMP-3-deoxy-D-manno-octulosonate (R03351, EC 2.7.7.38). Catalysed by 3-deoxy-manno-octulosonate cytidylyltransferase (CMP-KDO synthetase): kdsB (CMV30_11505).
- Sedoheptulose 7-phosphate <=> D-glycero-beta-D-manno-Heptose 7-phosphate (R05645, EC 5.3.1.28). Catalysed by D-sedoheptulose 7-phosphate isomerase: CMV30_15435.
- D-glycero-beta-D-manno-Heptose 7-phosphate => D-glycero-beta-D-manno-Heptose 1,7-bisphosphate. ATP + D-glycero-beta-D-manno-Heptose 7-phosphate <=> ADP + D-glycero-beta-D-manno-Heptose 1,7-bisphosphate (R05646, EC 2.7.1.167). Catalysed by D-glycero-beta-D-manno-heptose-7-phosphate kinase: CMV30_01910.
- D-glycero-beta-D-manno-Heptose 1,7-bisphosphate => D-glycero-beta-D-manno-Heptose 1-phosphate. D-glycero-beta-D-manno-Heptose 1,7-bisphosphate + H2O <=> D-glycero-beta-D-manno-Heptose 1-phosphate + Orthophosphate (R05647, EC 3.1.3.82). Catalysed by D-glycero-D-manno-heptose 1,7-bisphosphate phosphatase: CMV30_01920.
- D-glycero-beta-D-manno-Heptose 1-phosphate => ADP-D-glycero-beta-D-manno-heptose. ATP + D-glycero-beta-D-manno-Heptose 1-phosphate <=> Diphosphate + ADP-D-glycero-beta-D-manno-heptose (R05644, EC 2.7.7.70). Catalysed by D-glycero-beta-D-manno-heptose 1-phosphate adenylyltransferase: CMV30_10020.
- ADP-D-glycero-beta-D-manno-heptose <=> ADP-L-glycero-beta-D-manno-heptose (R05176, EC 5.1.3.20). Catalysed by ADP-L-glycero-D-manno-heptose 6-epimerase: rfaD (CMV30_16170).
- Sedoheptulose 7-phosphate <=> D-glycero-alpha-D-manno-Heptose 7-phosphate (R09769, EC 5.3.1.28). Catalysed by D-sedoheptulose 7-phosphate isomerase: CMV30_15435.
- D-glycero-alpha-D-manno-Heptose 7-phosphate => D-glycero-alpha-D-manno-Heptose 1,7-bisphosphate. D-glycero-alpha-D-manno-Heptose 7-phosphate + ATP <=> D-glycero-alpha-D-manno-Heptose 1,7-bisphosphate + ADP (R09770, EC 2.7.1.168). Catalysed by D-glycero-alpha-D-manno-heptose-7-phosphate kinase: CMV30_09125.
- D-glycero-alpha-D-manno-Heptose 1,7-bisphosphate => D-glycero-alpha-D-manno-Heptose 1-phosphate. D-glycero-alpha-D-manno-Heptose 1,7-bisphosphate + H2O <=> D-glycero-alpha-D-manno-Heptose 1-phosphate + Orthophosphate (R09771, EC 3.1.3.83). Catalysed by D-glycero-D-manno-heptose 1,7-bisphosphate phosphatase: CMV30_01920.
- D-Arabinose 5-phosphate <=> D-Ribulose 5-phosphate (R01530, EC 5.3.1.13). Catalysed by arabinose-5-phosphate isomerase: CMV30_05925.
- 3-Deoxy-D-manno-octulosonyl-lipid IV(A) + CMP-3-deoxy-D-manno-octulosonate <=> Di[3-deoxy-D-manno-octulosonyl]-lipid IV(A) + CMP (R06285, EC 2.4.99.13). Catalysed by 3-deoxy-D-manno-octulosonic-acid transferase: CMV30_12115.

Other genes on the map:
- CMV30_15775: hypothetical protein [K02843; EC 2.4.99.24]
- CMV30_02350: hypothetical protein [K02849; EC 2.4.99.25]
